Phosphatidylethanolamine biosynthesis in Thermolongibacillus altinsuensis

Class: Phospholipid metabolism. Proteins placed by automatic annotation (unreviewed entries).

Sub-pathway: phosphatidylethanolamine from CDP-diacylglycerol
Step 2 of 2: phosphatidylserine decarboxylase (EC 4.1.1.65). Genes: psd (EDD69_108152, A0A4R1QLK3)
  a 1,2-diacyl-sn-glycero-3-phospho-L-serine + H(+) = a 1,2-diacyl-sn-glycero-3-phosphoethanolamine + CO2 [RHEA:20828]
